Organism: Mus musculus (translated from human by orthology)
Evidence: text mining, prediction, high-throughput screens or automatic expansion of pathway diagrams; not curated as such by hand

Text-mined or predicted regulation:
- E2f4 (Transcription factor E2F4) regulates transcription of [this gene product] [HTRIdb, PAZAR, DoRothEA confidence D; PMID 17531812]
- Transcription factors without a cited paper, each regulates transcription of [this gene product]: Arid2, Irf9, Tbp, Tcf7, Zhx1, Znf639 [ReMap, DoRothEA confidence D]; Cebpa, Ctcf, Ets1, Fos, Foxa1, Foxp1, Gata2, Gata3, Mitf, Stat1, Tal1, Tfap2c, Vdr [PAZAR, DoRothEA confidence D]; E2f1, Yy1 [ENCODE-proximal]; Egr1 [HOCOMOCO, PAZAR, DoRothEA confidence C]; Zfp644 [ARACNe-GTEx, ReMap, DoRothEA confidence C]

Target: Epc1
Identifier: Q8C9X6
Protein name: Enhancer of polycomb homolog 1